Organism: Pseudolactococcus piscium. Proteins placed by automatic annotation (unreviewed entries).

Sub-pathway: D-glyceraldehyde 3-phosphate and glycerone phosphate from D-tagatose 6-phosphate
Step 1 of 2: tagatose-6-phosphate kinase (EC 2.7.1.144). Genes: RU86_GL001473 (A0A2A5S4R1), lacC (RU86_GL001418, A0A2C8EJC5)
  D-tagatofuranose 6-phosphate + ATP = D-tagatofuranose 1,6-bisphosphate + ADP + H(+) [RHEA:12420]
Step 2 of 2: tagatose-bisphosphate aldolase (EC 4.1.2.40). Genes: lacD (RU86_GL001417, A0A2A5RUL0)
  D-tagatofuranose 1,6-bisphosphate = D-glyceraldehyde 3-phosphate + dihydroxyacetone phosphate [RHEA:22948]

Pathway: D-tagatose 6-phosphate degradation (carbohydrate metabolism) in Pseudolactococcus piscium.
